# Caulochytrium protosteloides ATCC52028 comb (Caupr_SCcomb)

Carbohydrate-active enzymes of this genome, by CAZy family (JGI protein ids).
Taxonomy ID: 1555240
Lineage: cellular organisms; Eukaryota; Opisthokonta; Fungi; Fungi incertae sedis; chytridiomyceta; Chytridiomycota; Chytridiomycotina; Caulochytriomycetes; Caulochytriales; Caulochytriaceae
PMID: 30297742
Glycoside Hydrolases (GH) in 24 proteins; GlycosylTransferases (GT) in 25 proteins; Carbohydrate Esterases (CE) in 1 proteins; Auxiliary Activitys (AA) in 5 proteins; Carbohydrate-Binding Modules (CBM) in 1 proteins

GH2
  10223
GH5
  11687
  3280
GH13
  11942
  2718
  12372
  5207
GH15
  5636
  7132
GH16
  2690
  3833
GH18
  10915
GH20
  12862
GH26
  8133
GH30
  761
GH37
  12005
GH71
  13172
GH76
  4570
GH77
  10503
GH114
  9035
GH128
  9027
GHnc
  10423
  6747
GT2
  7065
  4028
  8587
  1152
  8924
  8395
  7154
GT3
  5392
GT4
  5930
  6592
GT5
  4650
GT8
  8204
GT14
  13186
  11644
GT20
  5935
GT22
  11537
GT39
  9678
  12856
  12213
GT50
  13076
  3597
GT57
  6192
GT71
  13121
GTnc
  11780
  11524
CE4
  8151
AA1
  7053
  9279
  7109
AA6
  9304
AA12+AA12
  11007
CBM48+GH13
  6579